One subsystem of EMBL GEMs Thiocapsa marina 5811, a genome-scale metabolic model of Thiocapsa marina 5811: 15 reactions and 15 genes.
The model file names no subsystems; reactions are grouped by the subsystem or pathway that their identifiers have in BiGG, VMH, KEGG or MetaCyc, so a group may be only a fragment of its pathway.

- H+ + 2 Pyruvate -> (S)-2-Acetolactate + CO2 in the cytosol. Acetolactate synthase (EC 2.2.1.6), encoded by (WP_007191468.1 and WP_007193719.1) or (WP_007194736.1 and WP_007194737.1).
- (R)-2,3-Dihydroxy-3-methylbutanoate + NADP+ <-> (S)-2-Acetolactate + H+ + NADPH in the cytosol. Ketol-acid reductoisomerase (2,3-dihydroxy-3-methylbutanoate) (EC 1.1.1.86), encoded by WP_007194735.1.
- (R)-2,3-Dihydroxy-3-methylbutanoate -> 3-Methyl-2-oxobutanoate + H2O in the cytosol. Dihydroxy-acid dehydratase (2,3-dihydroxy-3-methylbutanoate) (EC 4.2.1.9), encoded by WP_007191825.1 or WP_007194609.1.
- 3-Methyl-2-oxobutanoate + Acetyl-CoA + H2O -> 3-Carboxy-3-hydroxy-4-methylpentanoate + CoA + H+ in the cytosol. 2-isopropylmalate synthase (EC 2.3.3.13), encoded by WP_007191875.1 or WP_007194786.1 or WP_007195234.1.
- 2-Isopropylmaleate + H2O <-> 3-Carboxy-3-hydroxy-4-methylpentanoate in the cytosol. 2-isopropylmalate hydratase (EC 4.2.1.33), encoded by WP_007194538.1 or (WP_007194538.1 and WP_007194539.1).
- 2-Oxoglutarate + L-Valine <-> 3-Methyl-2-oxobutanoate + L-Glutamate in the cytosol. Valine transaminase (EC 2.6.1.6), encoded by WP_007194916.1.
- 2-Oxoglutarate + L-Isoleucine <-> (S)-3-Methyl-2-oxopentanoate + L-Glutamate in the cytosol. Isoleucine transaminase (EC 2.6.1.42), encoded by WP_007194916.1.
- 4-Methyl-2-oxopentanoate + L-Glutamate -> 2-Oxoglutarate + L-Leucine in the cytosol. Leucine transaminase (irreversible) (EC 2.6.1.67), encoded by WP_007194916.1.
- 3-Carboxy-2-hydroxy-4-methylpentanoate + NAD+ -> 3-Carboxy-4-methyl-2-oxopentanoate + H+ + NADH in the cytosol. 3-isopropylmalate dehydrogenase (EC 1.1.1.85), encoded by WP_040732152.1.
- 3-Carboxy-4-methyl-2-oxopentanoate + H+ -> 4-Methyl-2-oxopentanoate + CO2 in the cytosol. 2-Oxo-4-methyl-3-carboxypentanoate decarboxylation (EC 1.1.1.85), spontaneous (no gene).
- 3-Carboxy-2-hydroxy-4-methylpentanoate <-> 2-Isopropylmaleate + H2O in the cytosol. 3-isopropylmalate dehydratase (EC 4.2.1.33), encoded by WP_007194538.1 or (WP_007194538.1 and WP_007194539.1).
- L-Threonine -> 2-Oxobutanoate + Ammonium in the cytosol. L-threonine deaminase (EC 4.3.1.19), encoded by WP_007192294.1.
- 2-Oxobutanoate + H+ + Pyruvate -> (S)-2-Aceto-2-hydroxybutanoate + CO2 in the cytosol. 2-aceto-2-hydroxybutanoate synthase (EC 2.2.1.6), encoded by (WP_007191468.1 and WP_007193719.1) or (WP_007194736.1 and WP_007194737.1).
- (S)-2-Aceto-2-hydroxybutanoate + H+ + NADPH <-> (R)-2,3-Dihydroxy-3-methylpentanoate + NADP+ in the cytosol. Ketol-acid reductoisomerase (2-Acetolactate) (EC 1.1.1.86), encoded by WP_007194735.1.
- (R)-2,3-Dihydroxy-3-methylpentanoate -> (S)-3-Methyl-2-oxopentanoate + H2O in the cytosol. Dihydroxy-acid dehydratase (2,3-dihydroxy-3-methylpentanoate) (EC 4.2.1.9), encoded by WP_007191825.1 or WP_007194609.1.

Genes: WP_007191468.1, WP_007193719.1, WP_007194736.1, WP_007194737.1, WP_007191825.1, WP_007194609.1, WP_007194916.1, WP_040732152.1, WP_007194538.1, WP_007194539.1, WP_007191875.1, WP_007194786.1, WP_007195234.1, WP_007194735.1, WP_007192294.1

Subsystem: Valine, leucine, and isoleucine metabolism